Heme O biosynthesis in Sodalis praecaptivus

Class: Porphyrin-containing compound metabolism. Proteins placed by automatic annotation (unreviewed entries).

Sub-pathway: heme O from protoheme
Step 1 of 1: heme o synthase (EC 2.5.1.141). Genes: cyoE (Sant_3009, W0I0M2)
  heme b + (2E,6E)-farnesyl diphosphate + H2O = Fe(II)-heme o + diphosphate [RHEA:28070]
